Organism: Crotophaga sulcirostris. Proteins placed by automatic annotation (unreviewed entries).

Sub-pathway: D-glyceraldehyde 3-phosphate and glycerone phosphate from D-glucose
Step 1 of 4: hexokinase (EC 2.7.1.1); glucokinase (EC 2.7.1.2). Genes: Hk1_0 (CROSUL_R09095, A0A7K5HNG0)
  D-glucose + ATP = D-glucose 6-phosphate + ADP + H(+) [RHEA:17825]
  a D-hexose + ATP = a D-hexose 6-phosphate + ADP + H(+) [RHEA:22740]
Step 1 of 4: hexokinase (EC 2.7.1.1); glucokinase (EC 2.7.1.2). Genes: Hk1_1 (CROSUL_R09103, A0A7K5HN87), Hk2 (CROSUL_R02557, A0A7K5I9E0)
  D-glucose + ATP = D-glucose 6-phosphate + ADP + H(+) [RHEA:17825]
  a D-hexose + ATP = a D-hexose 6-phosphate + ADP + H(+) [RHEA:22740]
  D-fructose + ATP = D-fructose 6-phosphate + ADP + H(+) [RHEA:16125]
Step 1 of 4: hexokinase (EC 2.7.1.1); glucokinase (EC 2.7.1.2); mannokinase (EC 2.7.1.7). Genes: Hk3 (CROSUL_R01480, A0A7K5H832), Gck (CROSUL_R10350, A0A7K5IAH8)
  D-glucose + ATP = D-glucose 6-phosphate + ADP + H(+) [RHEA:17825]
  a D-hexose + ATP = a D-hexose 6-phosphate + ADP + H(+) [RHEA:22740]
  D-fructose + ATP = D-fructose 6-phosphate + ADP + H(+) [RHEA:16125]
  D-mannose + ATP = D-mannose 6-phosphate + ADP + H(+) [RHEA:11028]
Step 2 of 4: glucose-6-phosphate isomerase (EC 5.3.1.9). Genes: Gpi (CROSUL_R08774, A0A7K5I2P8)
  alpha-D-glucose 6-phosphate = beta-D-fructose 6-phosphate [RHEA:11816]
Step 3 of 4: 6-phosphofructokinase (EC 2.7.1.11). Genes: Pfkp (CROSUL_R03742, A0A7K5HC30), Pfkl_0 (CROSUL_R10439, A0A7K5HLU2), Pfkl_1 (CROSUL_R10442, A0A7K5HM29)
  beta-D-fructose 6-phosphate + ATP = beta-D-fructose 1,6-bisphosphate + ADP + H(+) [RHEA:16109]
Step 4 of 4: fructose-bisphosphate aldolase (EC 4.1.2.13). Genes: Aldob (CROSUL_R08658, A0A7K5HSC8), Aldoc (CROSUL_R11439, A0A7K5I943)
  beta-D-fructose 1,6-bisphosphate = D-glyceraldehyde 3-phosphate + dihydroxyacetone phosphate [RHEA:14729]

Sub-pathway: D-glyceraldehyde 3-phosphate from glycerone phosphate
Step 1 of 1: triose-phosphate isomerase (EC 5.3.1.1); methylglyoxal synthase (EC 4.2.3.3). Genes: Tpi1 (CROSUL_R13324, A0A7K5HWN4)
  D-glyceraldehyde 3-phosphate = dihydroxyacetone phosphate [RHEA:18585]
  dihydroxyacetone phosphate = methylglyoxal + phosphate [RHEA:17937]

Sub-pathway: pyruvate from D-glyceraldehyde 3-phosphate
Step 1 of 5: glyceraldehyde-3-phosphate dehydrogenase (phosphorylating) (EC 1.2.1.12); glyceraldehyde-3-phosphate dehydrogenase (NAD(P)(+)) (phosphorylating) (EC 1.2.1.59). Genes: Gapdh (CROSUL_R06662, A0A7K5HNF3)
  D-glyceraldehyde 3-phosphate + phosphate + NAD(+) = (2R)-3-phospho-glyceroyl phosphate + NADH + H(+) [RHEA:10300]
  S-nitroso-L-cysteinyl-[GAPDH] + L-cysteinyl-[protein] = L-cysteinyl-[GAPDH] + S-nitroso-L-cysteinyl-[protein] [RHEA:66684]
Step 2 of 5: phosphoglycerate kinase (EC 2.7.2.3). Genes: Pgk (CROSUL_R08959, A0A7K5IAR9)
  (2R)-3-phosphoglycerate + ATP = (2R)-3-phospho-glyceroyl phosphate + ADP [RHEA:14801]
Step 4 of 5: phosphopyruvate hydratase (EC 4.2.1.11). Genes: Eno1 (CROSUL_R09635, A0A7K5HQ08)
  (2R)-2-phosphoglycerate = phosphoenolpyruvate + H2O [RHEA:10164]
Step 5 of 5: pyruvate kinase (EC 2.7.1.40). Genes: Pkm (CROSUL_R00094, A0A7K5HET5)
  pyruvate + ATP = phosphoenolpyruvate + ADP + H(+) [RHEA:18157]

Not placed at a step:
Other members. Genes: Eno2 (CROSUL_R13325, A0A7K5HVG4)

Pathway: glycolysis (carbohydrate degradation) in Crotophaga sulcirostris.
